A KEGG organism pathway
Organism: Martelella sp. AD-3 (Prokaryotes > Bacteria > Alphaproteobacteria > Martelella)
The steps and any description are KEGG's general ones. This genome's genes are matched to them by orthology.

Reactions:
* di-trans,poly-cis-Undecaprenyl diphosphate => di-trans,poly-cis-Undecaprenyl phosphate. di-trans,poly-cis-Undecaprenyl diphosphate + H2O <=> di-trans,poly-cis-Undecaprenyl phosphate + Orthophosphate (R05627, EC 3.6.1.27). Catalysed by undecaprenyl-diphosphatase: AZF01_03415.
* UDP-D-glucose + 1,2-Diacyl-sn-glycerol => alpha-Glc-DAG. UDP-D-glucose + 1,2-Diacyl-sn-glycerol <=> UDP + alpha-Glc-DAG (R12902, EC 2.4.1.337). Catalysed by 1,2-diacylglycerol 3-alpha-glucosyltransferase: AZF01_18345.

The pathway described above: Teichoic acid biosynthesis - Martelella sp. AD-3
KEGG pathway maad00552
Class: Metabolism > Glycan biosynthesis and metabolism
